Chorismate biosynthesis in Helicobacter japonicus

Class: Metabolic intermediate biosynthesis. Proteins placed by automatic annotation (unreviewed entries).

Sub-pathway: chorismate from D-erythrose 4-phosphate and phosphoenolpyruvate
Step 2 of 7: 3-dehydroquinate synthase (EC 4.2.3.4). Genes: aroB (LS65_006630, A0A4U8TLD2)
  7-phospho-2-dehydro-3-deoxy-D-arabino-heptonate = 3-dehydroquinate + phosphate [RHEA:21968]
Step 3 of 7: 3-dehydroquinate dehydratase (EC 4.2.1.10). Genes: aroQ (LS65_001470, A0A4V6I4C9)
  3-dehydroquinate = 3-dehydroshikimate + H2O [RHEA:21096]
Step 5 of 7: shikimate kinase (EC 2.7.1.71). Genes: aroK (LS65_008675, A0A4V6I3G4)
  shikimate + ATP = 3-phosphoshikimate + ADP + H(+) [RHEA:13121]
Step 6 of 7: 3-phosphoshikimate 1-carboxyvinyltransferase (EC 2.5.1.19). Genes: aroA (LS65_004780, A0A4V6YSF8)
  3-phosphoshikimate + phosphoenolpyruvate = 5-O-(1-carboxyvinyl)-3-phosphoshikimate + phosphate [RHEA:21256]
Step 7 of 7: chorismate synthase (EC 4.2.3.5). Genes: aroC (LS65_006365, A0A4V6I3T5)
  5-O-(1-carboxyvinyl)-3-phosphoshikimate = chorismate + phosphate [RHEA:21020]
